# Xylene degradation - Streptomyces noursei ZPM
KEGG pathway sall00622
Organism: Streptomyces noursei ZPM (Prokaryotes > Bacteria > Actinomycetota > Streptomyces)
The steps and any description are KEGG's general ones. This genome's genes are matched to them by orthology.
Class: Metabolism > Xenobiotics biodegradation and metabolism

Xylene degradation, xylene => methylbenzoate (module M00537, partly present)
Step 1: p-Xylene => 4-Methylbenzyl alcohol. Reaction R05288. No gene is listed for this step.
Step 2: 4-Methylbenzyl alcohol => p-Tolualdehyde. 4-Methylbenzyl alcohol + NAD+ <=> p-Tolualdehyde + NADH + H+ (R05282, EC 1.1.1.90). Catalysed by aryl-alcohol dehydrogenase: SAZ_02195, SAZ_03635.
Step 3: p-Tolualdehyde => Toluate. p-Tolualdehyde + NADP+ + H2O <=> Toluate + NADPH + H+ (R05289, EC 1.2.1.28). Catalysed by benzaldehyde dehydrogenase (NAD): SAZ_31310.
Step 4: New starting compound: o-Xylene => 2-Methylbenzyl alcohol. Reaction R05442. No gene is listed for this step.
Step 5: 2-Methylbenzyl alcohol => 2-Methylbenzaldehyde. 2-Methylbenzyl alcohol + NAD+ <=> 2-Methylbenzaldehyde + NADH + H+ (R05348, EC 1.1.1.90). Catalysed by aryl-alcohol dehydrogenase: SAZ_02195, SAZ_03635.
Step 6: 2-Methylbenzaldehyde => o-Toluate. 2-Methylbenzaldehyde + NADP+ + H2O <=> o-Toluate + NADPH + H+ (R05663, EC 1.2.1.28). Catalysed by benzaldehyde dehydrogenase (NAD): SAZ_31310.
Step 7: New starting compound: m-Xylene => 3-Methylbenzyl alcohol. Reaction R05443. No gene is listed for this step.
Step 8: 3-Methylbenzyl alcohol => 3-Methylbenzaldehyde. 3-Methylbenzyl alcohol + NAD+ <=> 3-Methylbenzaldehyde + NADH + H+ (R05347, EC 1.1.1.90). Catalysed by aryl-alcohol dehydrogenase: SAZ_02195, SAZ_03635.
Step 9: 3-Methylbenzaldehyde => m-Methylbenzoate. 3-Methylbenzaldehyde + NADP+ + H2O <=> m-Methylbenzoate + NADPH + H+ (R05664, EC 1.2.1.28). Catalysed by benzaldehyde dehydrogenase (NAD): SAZ_31310.

Further reactions
* 2-Hydroxy-2,4-pentadienoate => 4-Hydroxy-2-oxopentanoate. 2-Hydroxy-2,4-pentadienoate + H2O <=> 4-Hydroxy-2-oxopentanoate (R02601, EC 4.2.1.80). Catalysed by 2-keto-4-pentenoate hydratase: SAZ_38395.
* 4-Hydroxy-2-oxopentanoate => Pyruvate + Acetaldehyde. Acetaldehyde + Pyruvate <=> 4-Hydroxy-2-oxopentanoate (R00750, EC 4.1.3.39). Catalysed by 4-hydroxy 2-oxovalerate aldolase: SAZ_38405.
* Acetaldehyde <=> Acetyl-CoA. Acetaldehyde + CoA + NAD+ <=> Acetyl-CoA + NADH + H+ (R00228, EC 1.2.1.10). Catalysed by acetaldehyde dehydrogenase: SAZ_38400.
* 2-Hydroxy-5-methyl-cis,cis-muconate <=> 2-Oxo-5-methyl-cis-muconate (R05389, EC 5.3.2.6). Catalysed by 4-oxalocrotonate tautomerase: SAZ_05885.

Compounds on the reference map, across all species
Pyruvate; Acetyl-CoA; Acetaldehyde; Propanoyl-CoA; Propanal; 2-Hydroxy-2,4-pentadienoate; Toluate; 2,3-Dihydroxytoluene; 4-Hydroxy-2-oxopentanoate; 2-Hydroxy-6-keto-2,4-heptadienoate; p-Cymene; p-Cumic alcohol; 4-Isopropylbenzaldehyde; p-Cumate; cis-2,3-Dihydroxy-2,3-dihydro-p-cumate; 2,3-Dihydroxy-p-cumate; 2-Hydroxy-3-carboxy-6-oxo-7-methylocta-2,4-dienoate; 2-Hydroxy-6-oxo-7-methylocta-2,4-dienoate; 1,6-Dihydroxy-5-methylcyclohexa-2,4-dienecarboxylate; cis-1,2-Dihydroxy-4-methylcyclohexa-3,5-diene-1-carboxylate; 4-Methylcatechol; 1,2-Dihydroxy-6-methylcyclohexa-3,5-dienecarboxylate; p-Xylene; 4-Methylbenzyl alcohol; p-Tolualdehyde; 2-Hydroxy-5-methyl-cis,cis-muconic semialdehyde; 4-Hydroxy-2-oxohexanoic acid; m-Xylene; 3-Methylbenzaldehyde; m-Methylbenzoate; o-Xylene; 2-Methylbenzyl alcohol; 2-Methylbenzaldehyde; o-Toluate; 3-Methylbenzyl alcohol; 2-Hydroxy-5-methyl-cis,cis-muconate; 2-Oxo-5-methyl-cis-muconate; 2-Hydroxy-cis-hex-2,4-dienoate

Related pathways
* Glycolysis / Gluconeogenesis; Citrate cycle (TCA cycle); Toluene degradation; Propanoate metabolism
